UDP-alpha-D-xylose biosynthesis in Anopheles gambiae

Class: Nucleotide-sugar biosynthesis. Proteins placed by automatic annotation (unreviewed entries).

Sub-pathway: UDP-alpha-D-xylose from UDP-alpha-D-glucuronate
Step 1 of 1: UDP-glucuronate decarboxylase (EC 4.1.1.35). Genes: 1274113 (Q7QAZ6)
  UDP-alpha-D-glucuronate + H(+) = UDP-alpha-D-xylose + CO2 [RHEA:23916]
